Chloroalkane and chloroalkene degradation - Leptogranulimonas caecicola
KEGG pathway lcal00625
Organism: Leptogranulimonas caecicola (Prokaryotes > Bacteria > Actinomycetota > Leptogranulimonas)
Genes are placed on KEGG's reference pathway by orthology. The organism may not use every step.
Class: Metabolism > Xenobiotics biodegradation and metabolism

[Reactions]
- Chloroacetaldehyde => Chloroacetic acid. Chloroacetaldehyde + NAD+ + H2O <=> Chloroacetic acid + NADH + H+ (R05286, EC 1.2.1.3). Catalysed by aldehyde dehydrogenase (NAD+): ATTO_16330.
- trans-3-Chloro-2-propene-1-ol => trans-3-Chloroallyl aldehyde. trans-3-Chloro-2-propene-1-ol + NAD+ <=> trans-3-Chloroallyl aldehyde + NADH + H+ (R05233, EC 1.1.1.1). Catalysed by acetaldehyde dehydrogenase / alcohol dehydrogenase: adhE1 (ATTO_11560).
- trans-3-Chloroallyl aldehyde => trans-3-Chloroacrylic acid. trans-3-Chloroallyl aldehyde + H2O <=> trans-3-Chloroacrylic acid + 2 H+ (R05237, EC 1.2.1.3). Catalysed by aldehyde dehydrogenase (NAD+): ATTO_16330.
- cis-3-Chloro-2-propene-1-ol => cis-3-Chloroallyl aldehyde. cis-3-Chloro-2-propene-1-ol + NAD+ <=> cis-3-Chloroallyl aldehyde + NADH + H+ (R05234, EC 1.1.1.1). Catalysed by acetaldehyde dehydrogenase / alcohol dehydrogenase: adhE1.
- cis-3-Chloroallyl aldehyde => cis-3-Chloroacrylic acid. cis-3-Chloroallyl aldehyde + H2O <=> cis-3-Chloroacrylic acid + 2 H+ (R05238, EC 1.2.1.3). Catalysed by aldehyde dehydrogenase (NAD+): ATTO_16330.
